# Phosphotransferase system (PTS) - Rhizobium laguerreae
KEGG pathway rlw02060
Organism: Rhizobium laguerreae (Prokaryotes > Bacteria > Alphaproteobacteria > Rhizobium)
Derived from the reference map by orthology, which does not show that the pathway is active here.
Class: Environmental Information Processing > Membrane transport

[Interactions and regulation (reference wiring, genes placed by orthology)]
RlegWSM1455_12325 [ptsI] activates RlegWSM1455_12320 [ptsH]/RlegWSM1455_21525 [ptsH] by phosphorylation.
RlegWSM1455_12320 [ptsH]/RlegWSM1455_21525 [ptsH] activates RlegWSM1455_21530 [manXa] by phosphorylation.
RlegWSM1455_21530 [manXa] is linked to D-Mannose 6-phosphate (relation type not given).
D-Mannose is linked to RlegWSM1455_21530 [manXa] (relation type not given).
Nitrogen is linked to ptsN (relation type not given).

[Genes]
RlegWSM1455_12325: phosphoenolpyruvate--protein phosphotransferase [K08483; EC 2.7.3.9]
RlegWSM1455_12320: HPr family phosphocarrier protein [K02784]
RlegWSM1455_21525: HPr family phosphocarrier protein [K02784]
RlegWSM1455_21530: PTS sugar transporter subunit IIA [K02793; EC 2.7.1.191]
ptsP (RlegWSM1455_19275): phosphoenolpyruvate--protein phosphotransferase [K08484; EC 2.7.3.9]
ptsN (RlegWSM1455_00275): PTS IIA-like nitrogen regulatory protein PtsN [K02806; EC 2.7.1.-]
